Organism: Klebsiella indica. Proteins placed by automatic annotation (unreviewed entries).

Sub-pathway: L-glutamate from L-proline
Step 2 of 2: L-glutamate gamma-semialdehyde dehydrogenase (EC 1.2.1.88); proline dehydrogenase (EC 1.5.5.2). Genes: putA (FE839_20225, A0A5R9LCP5)
  L-glutamate 5-semialdehyde + NAD(+) + H2O = L-glutamate + NADH + 2 H(+) [RHEA:30235]
  L-proline + a quinone = (S)-1-pyrroline-5-carboxylate + a quinol + H(+) [RHEA:23784]

Pathway: L-proline degradation into L-glutamate (amino-acid degradation) in Klebsiella indica.
